External stimuli response > light > UV-B light
Daucus carota, MapMan bin assignment (PLAZA 5.0)

Identifier: 26.1.3
Parent bin: External stimuli response > light
Child terms with annotated genes: External stimuli response > light > UV-B light > photoreceptor (UVR8) (2); External stimuli response > light > UV-B light > transcriptional regulator (HY5) (2); External stimuli response > light > UV-B light > regulatory protein (RUP) (1)

External stimuli response > light > UV-B light > photoreceptor (UVR8) (2):
DCAR_009595, DCAR_019990

External stimuli response > light > UV-B light > transcriptional regulator (HY5) (2):
- DCAR_003095
- DCAR_030415

External stimuli response > light > UV-B light > regulatory protein (RUP) (1):
DCAR_018192
